# Citrate cycle (TCA cycle) - Enterobacter roggenkampii DSM 16690
KEGG pathway ern00020
Organism: Enterobacter roggenkampii DSM 16690 (Prokaryotes > Bacteria > Enterobacteria > Enterobacter)
The steps and any description are KEGG's general ones. This genome's genes are matched to them by orthology.
Class: Metabolism > Carbohydrate metabolism

The citrate cycle (TCA cycle, Krebs cycle) is an important aerobic pathway for the final steps of the oxidation of carbohydrates and fatty acids. The cycle starts with acetyl-CoA, the activated form of acetate, derived from glycolysis and pyruvate oxidation for carbohydrates and from beta oxidation of fatty acids. The two-carbon acetyl group in acetyl-CoA is transferred to the four-carbon compound of oxaloacetate to form the six-carbon compound of citrate. In a series of reactions two carbons in citrate are oxidized to CO2 and the reaction pathway supplies NADH for use in the oxidative phosphorylation and other metabolic processes. The pathway also supplies important precursor metabolites including 2-oxoglutarate. At the end of the cycle the remaining four-carbon part is transformed back to oxaloacetate. According to the genome sequence data, many organisms seem to lack genes for the full cycle, but contain genes for specific segments.

## Citrate cycle (TCA cycle, Krebs cycle) (module M00009, complete in this genome)
(1) Acetyl-CoA + Oxaloacetate <=> Citrate. Citrate + CoA <=> Acetyl-CoA + H2O + Oxaloacetate (R00351, EC 2.3.3.1). Catalysed by citrate synthase: BFV67_06015.
(2) Citrate <=> Isocitrate. Citrate <=> cis-Aconitate + H2O (R01325, EC 4.2.1.3). Catalysed by aconitate hydratase: BFV67_11895; aconitate hydratase 2 / 2-methylisocitrate dehydratase: BFV67_03650. Then: Isocitrate <=> cis-Aconitate + H2O (R01900, EC 4.2.1.3). Catalysed by aconitate hydratase: BFV67_11895; aconitate hydratase 2 / 2-methylisocitrate dehydratase: BFV67_03650. Alternatively: Citrate <=> Isocitrate (R01324, EC 4.2.1.3). Catalysed by aconitate hydratase: BFV67_11895; aconitate hydratase 2 / 2-methylisocitrate dehydratase: BFV67_03650.
(3) Isocitrate => 2-Oxoglutarate. Isocitrate + NADP+ <=> Oxalosuccinate + NADPH + H+ (R01899, EC 1.1.1.42). Catalysed by isocitrate dehydrogenase: BFV67_08350. Then: Oxalosuccinate <=> 2-Oxoglutarate + CO2 (R00268, EC 1.1.1.42). Catalysed by isocitrate dehydrogenase: BFV67_08350. Alternatively: Isocitrate + NADP+ <=> 2-Oxoglutarate + CO2 + NADPH + H+ (R00267, EC 1.1.1.42). Catalysed by isocitrate dehydrogenase: BFV67_08350.
(4) 2-Oxoglutarate + Enzyme N6-(lipoyl)lysine => [Dihydrolipoyllysine-residue succinyltransferase] S-succinyldihydrolipoyllysine. 2-Oxoglutarate + Thiamin diphosphate <=> 3-Carboxy-1-hydroxypropyl-ThPP + CO2 (R00621, EC 1.2.4.2). Catalysed by 2-oxoglutarate dehydrogenase E1 component: BFV67_06040. Then: 3-Carboxy-1-hydroxypropyl-ThPP + Enzyme N6-(lipoyl)lysine <=> [Dihydrolipoyllysine-residue succinyltransferase] S-succinyldihydrolipoyllysine + Thiamin diphosphate (R03316, EC 1.2.4.2). Catalysed by 2-oxoglutarate dehydrogenase E1 component: BFV67_06040. Alternatively: 2-Oxoglutarate + Enzyme N6-(lipoyl)lysine <=> [Dihydrolipoyllysine-residue succinyltransferase] S-succinyldihydrolipoyllysine + CO2 (R01700, EC 1.2.4.2). Catalysed by 2-oxoglutarate dehydrogenase E1 component: BFV67_06040.
(5) [Dihydrolipoyllysine-residue succinyltransferase] S-succinyldihydrolipoyllysine <=> Succinyl-CoA + Enzyme N6-(dihydrolipoyl)lysine. Succinyl-CoA + Enzyme N6-(dihydrolipoyl)lysine <=> CoA + [Dihydrolipoyllysine-residue succinyltransferase] S-succinyldihydrolipoyllysine (R02570, EC 2.3.1.61). Catalysed by 2-oxoglutarate dehydrogenase E2 component (dihydrolipoamide succinyltransferase): BFV67_06045.
(6) Enzyme N6-(dihydrolipoyl)lysine <=> Enzyme N6-(lipoyl)lysine. Enzyme N6-(dihydrolipoyl)lysine + NAD+ <=> Enzyme N6-(lipoyl)lysine + NADH + H+ (R07618, EC 1.8.1.4). Catalysed by dihydrolipoyl dehydrogenase: BFV67_03635.
(7) Succinyl-CoA <=> Succinate. ATP + Succinate + CoA <=> ADP + Orthophosphate + Succinyl-CoA (R00405, EC 6.2.1.5). Catalysed by succinyl-CoA synthetase alpha subunit: BFV67_06055; succinyl-CoA synthetase beta subunit: BFV67_06050.
(8) Succinate <=> Fumarate. Quinone + Succinate <=> Hydroquinone + Fumarate (R02164, EC 1.3.5.1). Catalysed by succinate dehydrogenase flavoprotein subunit: BFV67_06030; succinate dehydrogenase iron-sulfur subunit: BFV67_06035; succinate dehydrogenase cytochrome b subunit: sdhC (BFV67_06020); succinate dehydrogenase membrane anchor subunit: BFV67_06025; succinate dehydrogenase flavoprotein subunit: BFV67_01975; succinate dehydrogenase iron-sulfur subunit: BFV67_01970; succinate dehydrogenase subunit C: BFV67_01965; succinate dehydrogenase subunit D: BFV67_01960.
(9) Fumarate <=> (S)-Malate. (S)-Malate <=> Fumarate + H2O (R01082, EC 4.2.1.2). Catalysed by fumarate hydratase D: BFV67_08940; fumarate hydratase, class I: BFV67_09250, BFV67_13875; fumarate hydratase, class II: BFV67_09255.
(10) (S)-Malate => Oxaloacetate. (S)-Malate + NAD+ <=> Oxaloacetate + NADH + H+ (R00342, EC 1.1.1.37). Catalysed by malate dehydrogenase: BFV67_19740. Alternatively: (S)-Malate + Quinone <=> Oxaloacetate + Hydroquinone (R00361, EC 1.1.5.4). Catalysed by malate dehydrogenase (quinone): BFV67_15120.

## Pyruvate oxidation, pyruvate => acetyl-CoA (module M00307, complete in this genome)
(1) Pyruvate + Thiamin diphosphate => 2-(alpha-Hydroxyethyl)thiamine diphosphate. Pyruvate + Thiamin diphosphate <=> 2-(alpha-Hydroxyethyl)thiamine diphosphate + CO2 (R00014, EC 1.2.4.1). Catalysed by pyruvate dehydrogenase E1 component: BFV67_03625.
(2) 2-(alpha-Hydroxyethyl)thiamine diphosphate + Enzyme N6-(lipoyl)lysine <=> [Dihydrolipoyllysine-residue acetyltransferase] S-acetyldihydrolipoyllysine + Thiamin diphosphate (R03270, EC 1.2.4.1). Catalysed by pyruvate dehydrogenase E1 component: BFV67_03625.
(3) [Dihydrolipoyllysine-residue acetyltransferase] S-acetyldihydrolipoyllysine <=> Acetyl-CoA + Enzyme N6-(dihydrolipoyl)lysine. Acetyl-CoA + Enzyme N6-(dihydrolipoyl)lysine <=> CoA + [Dihydrolipoyllysine-residue acetyltransferase] S-acetyldihydrolipoyllysine (R02569, EC 2.3.1.12). Catalysed by pyruvate dehydrogenase E2 component (dihydrolipoyllysine-residue acetyltransferase): aceF (BFV67_03630).
- Alternative to steps 1-3: Pyruvate => Acetyl-CoA. Pyruvate + CoA + NAD+ <=> Acetyl-CoA + CO2 + NADH + H+ (R00209, EC 1.2.1.104). Catalysed by pyruvate dehydrogenase E1 component: BFV67_03625; dihydrolipoyl dehydrogenase: BFV67_03635; pyruvate dehydrogenase E2 component (dihydrolipoyllysine-residue acetyltransferase): aceF. Alternatively: 2 Reduced ferredoxin + Acetyl-CoA + CO2 + 2 H+ <=> 2 Oxidized ferredoxin + Pyruvate + CoA (R01196, EC 1.2.7.1). Catalysed by pyruvate-ferredoxin/flavodoxin oxidoreductase: BFV67_11560. Alternatively: Pyruvate + CoA + Oxidized flavodoxin <=> Acetyl-CoA + CO2 + Reduced flavodoxin (R10866, EC 1.2.8.1). Catalysed by pyruvate-ferredoxin/flavodoxin oxidoreductase: BFV67_11560.
(4) Enzyme N6-(dihydrolipoyl)lysine <=> Enzyme N6-(lipoyl)lysine. Reaction R07618 (BFV67_03635), as in step 6 of module M00009.

## Further reactions
- Oxaloacetate => Phosphoenolpyruvate. ATP + Oxaloacetate <=> ADP + Phosphoenolpyruvate + CO2 (R00341, EC 4.1.1.49). Catalysed by phosphoenolpyruvate carboxykinase (ATP): BFV67_20505.

## Compounds on the reference map, across all species
Pyruvate; Acetyl-CoA; 2-Oxoglutarate; Oxaloacetate; Succinate; Thiamin diphosphate; Phosphoenolpyruvate; Succinyl-CoA; Fumarate; (S)-Malate; Citrate; Isocitrate; cis-Aconitate; 2-(alpha-Hydroxyethyl)thiamine diphosphate; Oxalosuccinate; 3-Carboxy-1-hydroxypropyl-ThPP; Enzyme N6-(lipoyl)lysine; Enzyme N6-(dihydrolipoyl)lysine; [Dihydrolipoyllysine-residue succinyltransferase] S-succinyldihydrolipoyllysine; [Dihydrolipoyllysine-residue acetyltransferase] S-acetyldihydrolipoyllysine

## Modules complete in this genome
- Citrate cycle, first carbon oxidation, oxaloacetate => 2-oxoglutarate (M00010)
- Citrate cycle, second carbon oxidation, 2-oxoglutarate => oxaloacetate (M00011)
- Gluconeogenesis, oxaloacetate => fructose-6P (M00003)
- Citrate cycle (TCA cycle, Krebs cycle) (M00009)
- Pyruvate oxidation, pyruvate => acetyl-CoA (M00307)

## Related pathways
- Glycolysis / Gluconeogenesis; Ascorbate and aldarate metabolism; Fatty acid biosynthesis; Fatty acid degradation; Oxidative phosphorylation; Arginine biosynthesis; Alanine, aspartate and glutamate metabolism; Valine, leucine and isoleucine degradation; Tyrosine metabolism; D-Amino acid metabolism; Glyoxylate and dicarboxylate metabolism
